A KEGG organism pathway
Organism: Brochothrix thermosphacta (Prokaryotes > Bacteria > Bacilli > Brochothrix)
Genes are placed on KEGG's reference pathway by orthology. The organism may not use every step.

Reactions
Ammonia => L-Glutamine. ATP + L-Glutamate + Ammonia <=> ADP + Orthophosphate + L-Glutamine (R00253, EC 6.3.1.2). Catalysed by glutamine synthetase: glnA (CNY62_12180).
L-Glutamate <=> Ammonia. L-Glutamate + NADP+ + H2O <=> 2-Oxoglutarate + Ammonia + NADPH + H+ (R00248, EC 1.4.1.4). Catalysed by glutamate dehydrogenase (NADP+): CNY62_04500.
CO2 => HCO3-. HCO3- + H+ <=> CO2 + H2O (R10092, EC 4.2.1.1). Catalysed by carbonic anhydrase: CNY62_08520.

The pathway described above: Nitrogen metabolism - Brochothrix thermosphacta
KEGG pathway bths00910
Class: Metabolism > Energy metabolism
